Reactions with no subsystem in Pantoea vagans (strain C9-1)
Subsystem of Path2Models BMID000000141043, a genome-scale metabolic model of Pantoea vagans (strain C9-1). It holds 22 reactions and 43 genes.

1. succinate:acceptor oxidoreductase (MNXR56677_i), EC 1.3.99.1
   AH2 + fumarate(2-) <-> succinate(2-) + an oxidized electron acceptor  (intracellular)
   Genes: Pvag_0544 or Pvag_0545 or Pvag_0546 or Pvag_0547 or Pvag_pPag30231
   KEGG R00412

2. R02508 (MNXR15065_i), EC 2.5.1.48
   H(+) + succinate(2-) + cystathionine <-> L-cysteine zwitterion + O-succinyl-L-homoserinate(1-)  (intracellular)
   Genes: Pvag_3139
   KEGG R02508

3. O3-acetyl-L-serine:thiosulfate 2-amino-2-carboxyethyltransferase (reducing, L-cysteine-forming) (MNXR15807_i), EC 2.5.1.47, 2.5.1.49, 4.2.99.8
   H(+) + thioredoxin + trioxidosulfanidosulfate(1-) + O-acetyl-L-serine zwitterion <-> thioredoxin disulfide + acetate + L-cysteine zwitterion + HSO(3)(-)  (intracellular)
   Genes: Pvag_0387 or Pvag_2201 or Pvag_2208 or Pvag_pPag20157
   KEGG R04859

4. citrate oxaloacetate-lyase (forming acetate from the pro-S carboxymethyl group of citrate) (MNXR1171_i), EC 4.1.3.6
   citrate <-> acetate + oxaloacetate  (intracellular)
   Genes: Pvag_0543
   KEGG R00362

5. methanol:hydrogen-peroxide oxidoreductase (MNXR4427_i), EC 1.11.1.21, 1.11.1.6, 1.11.1.7
   2 H2O + formaldehyde <-> methanol + hydrogen peroxide  (intracellular)
   Genes: Pvag_1204 or Pvag_1925
   KEGG R00602

6. Cystathionine L-homocysteine-lyase (deaminating) (MNXR14767_i), EC 4.4.1.8
   H2O + cystathionine <-> homocysteine zwitterion + NH4(+) + pyruvate  (intracellular)
   Genes: Pvag_1710 or Pvag_2634
   KEGG R01285

7. 2-Acetolactate pyruvate-lyase (carboxylating) (MNXR56370_i), EC 2.2.1.6
   pyruvate + 2-Hydroxyethyl-ThPP <-> H(+) + 2-acetyllactate + Thiamine diphosphate  (intracellular)
   Genes: Pvag_0109 or Pvag_0110 or Pvag_3110 or Pvag_3111 or Pvag_pPag10120
   KEGG R03050, R04672

8. pyruvate:NAD+ 2-oxidoreductase (CoA-acetylating) (MNXR4132_i), EC 1.2.1.-, 1.2.1.51, 1.2.4.1, 1.8.1.4, 2.3.1.12
   CoA + pyruvate + NAD(+) <-> NADH(2-) + CO(2) + acetyl-CoA(4-)  (intracellular)
   Genes: Pvag_0147 or Pvag_0148 or Pvag_0149 or Pvag_0731
   KEGG R00209

9. Acetyl-CoA:carbon-dioxide ligase (ADP-forming) (MNXR48676_i), EC 6.4.1.2
   acetyl-CoA(4-) + Carboxybiotin-carboxyl-carrier protein <-> malonyl-CoA(5-) + Holo-[carboxylase]  (intracellular)
   Genes: Pvag_0218 or Pvag_2126 or Pvag_2830 or Pvag_2831
   KEGG R04386

10. biotin-carboxyl-carrier-protein:carbon-dioxide ligase (ADP-forming) (MNXR48675_i), EC 6.3.4.14
   ATP + bicarbonate + Holo-[carboxylase] <-> Carboxybiotin-carboxyl-carrier protein + ADP + phosphate  (intracellular)
   Genes: Pvag_2831 or Pvag_0218 or Pvag_2126 or Pvag_2830
   KEGG R04385

11. 2-Oxoglutarate dehydrogenase complex (MNXR595_i), EC 1.2.1.52, 1.2.4.2, 1.8.1.4, 2.3.1.61
   CoA + 2-oxoglutarate + NAD(+) <-> NADH(2-) + CO(2) + succinyl-CoA(5-)  (intracellular)
   Genes: Pvag_0149 or Pvag_0548 or Pvag_0549
   KEGG R08549

12. 2-oxoglutarate:[dihydrolipoyllysine-residue succinyltransferase]-lipoyllysine 2-oxidoreductase (decarboxylating, acceptor-succinylating) (MNXR48458_i), EC 1.2.4.2
   2 H(+) + 2-oxoglutarate + Enzyme N6-(lipoyl)lysine <-> CO(2) + [Dihydrolipoyllysine-residue succinyltransferase] S-succinyldihydrolipoyllysine  (intracellular)
   Genes: Pvag_0149 or Pvag_0548 or Pvag_0549
   KEGG R01700

13. R09094 (MNXR55423_i)
   H(+) + formate <-> CO(2) + H2  (intracellular)
   Genes: Pvag_3325 or Pvag_3326 or Pvag_3327 or Pvag_pPag30267
   KEGG R09094

14. RXN-13158.c (MNXR5662_i), EC 1.1.1.85
   NAD(+) + (2R,3S)-3-isopropylmalate(2-) <-> NADH(2-) + CO(2) + 4-methyl-2-oxopentanoate  (intracellular)
   Genes: Pvag_0107
   KEGG R10052

15. 2-Propyn-1-al:NAD+ oxidoreductase (MNXR15207_i), EC 1.2.1.3
   H2O + prop-2-ynal + NAD(+) <-> 2 H(+) + NADH(2-) + propynoate  (intracellular)
   Genes: Pvag_1020
   KEGG R02940

16. L-Histidinol:NAD+ oxidoreductase (MNXR2968_i), EC 1.1.1.23
   3 H(+) + 2 NADH(2-) + L-histidine zwitterion <-> L-histidinol(1+) + H2O + 2 NAD(+)  (intracellular)
   Genes: Pvag_1952
   KEGG R01158

17. Acetaldehyde oxime hydro-lyase (MNXR15166_i), EC 4.99.1.5
   H2O + a nitrile <-> aldoxime  (intracellular)
   Genes: Pvag_pPag20172
   KEGG R02827

18. citrate hydroxymutase (MNXR30608_i), EC 4.2.1.3
   isocitrate(3-) <-> citrate  (intracellular)
   Genes: Pvag_0154 or Pvag_1492
   KEGG R01324

19. 3-isopropylmalate dehydratase (MNXR6217_i), EC 4.2.1.33
   (2S)-2-isopropylmalate(2-) <-> (2R,3S)-3-isopropylmalate(2-)  (intracellular)
   Genes: Pvag_0106 or Pvag_0105
   KEGG R10170

20. BIOMASS_REACTION
   glycine + L-tyrosine zwitterion + L-aspartate(1-) + L-lysinium(1+) + L-threonine zwitterion + L-isoleucine zwitterion + L-leucine zwitterion + L-valine zwitterion + L-argininium(1+) + L-asparagine zwitterion + glutamate(1-) + L-glutamine zwitterion + L-proline + L-histidine zwitterion + L-alanine zwitterion + L-serine + L-cysteine zwitterion + L-methionine zwitterion + L-phenylalanine + L-tryptophan zwitterion + AMP + GMP(3-) + CMP + UMP(2-) + dAMP + dGMP(2-) + dCMP(2-) + dTMP + glycogen + ATP -> ADP + phosphate + biomass  (biomass)

21. R07465 (MNXR17319_i)
   2-iminoacetate + C15815 + L-tyrosine zwitterion <-> 4-methyl-5-(2-phosphonatooxyethyl)thiazole(2-)  (intracellular)
   Genes: Pvag_pPag30160
   KEGG R07465

22. R07464 (MNXR17318_i)
   4-methyl-5-(2-phosphonatooxyethyl)thiazole(2-) <-> C15815 + 1-deoxy-D-xylulose 5-phosphate(2-) + L-tyrosine zwitterion  (intracellular)
   Genes: Pvag_pPag30160
   KEGG R07464

Genes: Pvag_0544, Pvag_0545, Pvag_0546, Pvag_0547, Pvag_pPag30231, Pvag_2831, Pvag_0218, Pvag_2126, Pvag_2830, Pvag_0387, Pvag_2201, Pvag_2208, Pvag_pPag20157, Pvag_1020, Pvag_0109, Pvag_0110, Pvag_3110, Pvag_3111, Pvag_pPag10120, Pvag_1204, Pvag_1925, Pvag_pPag30160, Pvag_3139, Pvag_1710, Pvag_2634, Pvag_pPag20172, Pvag_0154, Pvag_1492, Pvag_0147, Pvag_0148, Pvag_0149, Pvag_0731, Pvag_0548, Pvag_0549, Pvag_0543, Pvag_3325, Pvag_3326, Pvag_3327, Pvag_pPag30267, Pvag_0107, Pvag_0106, Pvag_0105, Pvag_1952